Organism: Liquorilactobacillus uvarum DSM 19971. Proteins placed by automatic annotation (unreviewed entries).

Sub-pathway: (4-hydroxyphenyl)pyruvate from prephenate (NAD(+) route)
Step 1 of 1: prephenate dehydrogenase (EC 1.3.1.12). Genes: FD20_GL000437 (A0A0R1PXW6)
  prephenate + NAD(+) = 3-(4-hydroxyphenyl)pyruvate + CO2 + NADH [RHEA:13869]

Pathway: L-tyrosine biosynthesis (amino-acid biosynthesis) in Liquorilactobacillus uvarum DSM 19971.
